Carotenoid biosynthesis - Comamonas sediminis
KEGG pathway csen00906
Organism: Comamonas sediminis (Prokaryotes > Bacteria > Betaproteobacteria > Comamonas)
Derived from the reference map by orthology, which does not show that the pathway is active here.
Class: Metabolism > Metabolism of terpenoids and polyketides

[Reactions]
  Geranylgeranyl diphosphate => Prephytoene diphosphate. 2 Geranylgeranyl diphosphate <=> Diphosphate + Prephytoene diphosphate (R02065, EC 2.5.1.32). Catalysed by 15-cis-phytoene synthase: hpnD (ACQYWY_21470).
  Prephytoene diphosphate => 15-cis-Phytoene. Prephytoene diphosphate <=> Diphosphate + 15-cis-Phytoene (R04218, EC 2.5.1.32). Catalysed by 15-cis-phytoene synthase: hpnD.
  Prephytoene diphosphate => 15-cis-Phytoene. Prephytoene diphosphate <=> all-trans-Phytoene + Diphosphate (R07270, EC 2.5.1.32). Catalysed by 15-cis-phytoene synthase: hpnD.
